EMBL GEMs Shewanella baltica OS678: Aromatic Compounds Degradation, B Ketoadipate pathway
Organism: Shewanella baltica OS678
4 reactions and 2 genes.
The model file names no subsystems; reactions are grouped by the subsystem or pathway that their identifiers have in BiGG, VMH, KEGG or MetaCyc, so a group may be only a fragment of its pathway.

- O2 + 3,4-Dihydroxybenzoate -> 2 H+ + Cis,cis-Butadiene-1,2,4-tricarboxylate in the cytosol. Protocatechuate 3 4 dioxygenase (EC 1.13.11.3), no gene assigned.
- H+ + Cis,cis-Butadiene-1,2,4-tricarboxylate -> 4-Carboxymuconolactone in the cytosol. MUCCY kt (EC 5.5.1.2), no gene assigned.
- H+ + 4-Carboxymuconolactone -> CO2 + 5-Oxo-4,5-dihydrofuran-2-acetate in the cytosol. 4CMLCL kt (EC 4.1.1.44), encoded by SBAL678_RS26850 [WP_006086103_1].
- H2O + 5-Oxo-4,5-dihydrofuran-2-acetate -> H+ + 3-Oxoadipate in the cytosol. 3-oxoadipate enol-lactone hydrolase (EC 3.1.1.24), encoded by SBAL678_RS35745 [WP_012197226_1].